inositol diphosphates biosynthesis

Organism: Medicago truncatula
Source: MtruncatulaCyc table of 20230103 (computationally predicted pathway/genome database)

Identifier: PWY-6369
Synonyms: diphosphorylated inositol polyphosphates biosynthesis; inositol pyrophosphates biosynthesis
Pathway class: Cyclitol Biosynthesis
Evidence in the reference record: computational

Summary (from the reference record of this pathway):
In the early 1990s, two groups working independently discovered a novel subgroup of the inositol phosphate signaling family in which diphosphate groups are added to D-myo-inositol 1,3,4,5,6-pentakisphosphate and 1D-myo-inositol 1,2,3,4,5,6-hexakisphosphate [PMID 8440693, 8382679], forming compounds that are now known as "inositol pyrophosphates" or "diphosphoinositol polyphosphates" [PMID 16429326]. These molecules have been reported to be involved in the regulation of vesicle trafficking [PMID 12391334], transcription [PMID 12828642], chemotaxis [PMID 13678580], telomere maintenance [PMID 15561716, 15665079], apoptosis [PMID 15533939, 11337497], and DNA repair [PMID 11851397], and to mediate environmental stress responses [PMID 11956213, 15316027, 15342793, 15936174].

The concentration of the molecules appear to be tightly regulated with an extremely rapid turnover [PMID 19326391]. By inhibiting the enzymes that remove the pyrophosphate groups (encoded by NUDT3, NUDT4, NUDT10 and NUDT11) it was possible to calculate that their cellular pools were normally turning over at least 10 times every 40 min [PMID 8343137].

The pathway that leads to the biosynthesis of inositol pyrophosphates has been illucidated. Two main classes of enzymes are involved in yeast and mammals: 5-kinases (encoded in mammals by IP6K1, IP6K2 and IP6K3, and in yeast by KcsI) [PMID 10574768, 11502751] and 1/3 kinases (encoded in mammals by PPIP5K1 and PPIP5K2 and in yeast by Vip1) [PMID 17412958, 18981179].

All of these enzymes can phosphorylate 1D-myo-inositol 1,2,3,4,5,6-hexakisphosphate, generating either 1D-myoinositol 5-diphosphate 1,2,3,4,6-pentakisphosphate (in the case of IP6K) or a mixture of 1D-myo-inositol 1-diphosphate 2,3,4,5,6-pentakisphosphate and 1D-myo-inositol 3-diphosphate 1,2,4,5,6-pentakisphosphate (in the case of PPIP5K). These compounds, which contain a single pyrophosphate, are also known simply as InsP7. In addition, each enzyme class can continue to phosphorylate the product of the other enzyme class, resulting in a mixture of 1D-myo-inositol 1,5-bis(diphosphate) 2,3,4,6-tetrakisphosphate and 3,5-bisdiphosphoinositol-1D-myo-inositol 2,3,4,6-tetrakisphosphate, also known as InsP8 [PMID 18981179].

Another inositol pyrophosphate that is found in cells is a diphospho-1D-myo-inositol tetrakisphosphate, whose exact stereomeric structure has not been defined yet. This compound is synthesized from D-myo-inositol 1,3,4,5,6-pentakisphosphate by the three IP6K [PMID 10827188], as well as the inositol 1,3,4,6-tetrakisphosphate 5-kinase (IPMK) [PMID 11226235].

Steps:
1. ATP + D-myo-inositol 1,3,4,5,6-pentakisphosphate => ADP + phytate + H+ (EC 2.7.1.158; RXN-7163)
   enzyme: inositol-1,3,4,5,6-pentakisphosphate 2-kinase, encoded by MtrunA17_Chr1g0155511, MtrunA17_Chr3g0141811, MtrunA17_Chr8g0366491
2. ATP + phytate => ADP + 1D-myoinositol 5-diphosphate 1,2,3,4,6-pentakisphosphate (EC 2.7.4.21; 2.7.1.152-RXN)
   enzyme: inositol hexakisphosphate kinase, encoded by MtrunA17_Chr6g0452711, MtrunA17_Chr7g0216471
3. 1D-myoinositol 5-diphosphate 1,2,3,4,6-pentakisphosphate + ATP => 3,5-bisdiphosphoinositol-1D-myo-inositol 2,3,4,6-tetrakisphosphate + ADP (EC 2.7.4.24; RXN-10979)
   no enzyme is linked to this step in the database
4. ATP + phytate => ADP + 1D-myo-inositol 1-diphosphate 2,3,4,5,6-pentakisphosphate (EC 2.7.4.24; RXN-10972)
   enzyme: inositol hexakisphosphate 1-kinase, encoded by MtrunA17_Chr6g0452711, MtrunA17_Chr7g0216471
   follows step 1
5. 1D-myo-inositol 1-diphosphate 2,3,4,5,6-pentakisphosphate + ATP => 1D-myo-inositol 1,5-bis(diphosphate) 2,3,4,6-tetrakisphosphate + ADP (EC 2.7.4.21, 2.7.4.24; RXN-10974)
   enzyme: 1-diphosphoinositol pentakisphosphate 5-kinase, encoded by MtrunA17_Chr6g0452711, MtrunA17_Chr7g0216471
6. ATP + phytate + H+ => ADP + 1D-myo-inositol 3-diphosphate 1,2,4,5,6-pentakisphosphate (EC 2.7.4; RXN-10971)
   no enzyme is linked to this step in the database
   follows step 1
7. 1D-myo-inositol 3-diphosphate 1,2,4,5,6-pentakisphosphate + ATP => 3,5-bisdiphosphoinositol-1D-myo-inositol 2,3,4,6-tetrakisphosphate + ADP + H+ (EC 2.7.4.24; RXN-10973)
   no enzyme is linked to this step in the database
8. 1D-myoinositol 5-diphosphate 1,2,3,4,6-pentakisphosphate + ATP => 1D-myo-inositol 1,5-bis(diphosphate) 2,3,4,6-tetrakisphosphate + ADP (EC 2.7.4.24; 2.7.4.24-RXN)
   enzyme: 5-diphosphoinositol-pentakisphosphate 1-kinase, encoded by MtrunA17_Chr6g0452711, MtrunA17_Chr7g0216471
   follows step 2
9. ATP + D-myo-inositol 1,3,4,5,6-pentakisphosphate => a diphospho-1D-myo-inositol tetrakisphosphate + ADP (EC 2.7.1; RXN-4941)
   no enzyme is linked to this step in the database

Genes (5): MtrunA17_Chr1g0155511, MtrunA17_Chr3g0141811, MtrunA17_Chr8g0366491, MtrunA17_Chr6g0452711, MtrunA17_Chr7g0216471
